A KEGG organism pathway
Organism: Tachyglossus aculeatus (Australian echidna) (Eukaryotes > Animals > Mammals > Monotremata)
Projected from a reference pathway through KEGG orthologs, so not all of it need apply to this organism.
Only part of this genome's gene assignments is listed here.

## Interactions and regulation (reference wiring, genes placed by orthology)
* TLR9 activates MYD88.
* TLR2/TLR4 activates MYD88.
* HGF activates MET.
* ITGAL/ITGB2 binds ICAM1.
* CD40LG binds CD40.

## Genes
* TNF (119947339): tumor necrosis factor superfamily, member 2 [K03156]
* CD40 (119931742): tumor necrosis factor receptor superfamily member 5 [K03160]
* CD40LG (119930137): tumor necrosis factor ligand superfamily member 5 [K03161]
* CR2 (119930494): complement component (3b/4b) receptor 1 [K04011]
* 119934295: interleukin 1 beta [K04519]
* LRP1 (119933040): low-density lipoprotein receptor-related protein 1 (alpha-2-macroglobulin receptor) [K04550]
* THBS4 (119944769): thrombospondin 2/3/4/5 [K04659]
* THBS3 (119947013): thrombospondin 2/3/4/5 [K04659]
* THBS2 (119948775): thrombospondin 2/3/4/5 [K04659]
* COMP (119950049): thrombospondin 2/3/4/5 [K04659]
* IFNG (119936702): interferon gamma [K04687]
* MYD88 (119936248): myeloid differentiation primary response protein MyD88 [K04729]
* MET (119933077): proto-oncogene tyrosine-protein kinase Met [K05099; EC 2.7.10.1]
* IL6 (119922828): interleukin 6 [K05405]
* IL12A (119930961): interleukin 12A [K05406]
* CSF3 (119934670): granulocyte colony-stimulating factor [K05423]
* 119934671: granulocyte colony-stimulating factor [K05423]
* IL10 (119930891): interleukin 10 [K05443]
* HGF (119920951): hepatocyte growth factor [K05460]
* IL18 (119934745): interleukin 18 [K05482]
* ITGAL (119942545): integrin alpha L [K05718]
* SDC1 (119932318): syndecan 1 [K06257]
* CD36 (119920899): CD36 antigen [K06259]
* ITGB2 (119930736): integrin beta 2 [K06464]
* PECAM1 (119937674): platelet/endothelial cell adhesion molecule [K06471]
* ICAM1 (119949687): intercellular adhesion molecule 1 [K06490]
* SELE (119938543): selectin, endothelial cell [K06494]
* SELP (119938484): selectin, platelet [K06496]
* CD81 (119943554): CD81 antigen [K06508]
* VCAM1 (119927248): vascular cell adhesion molecule 1 [K06527]
* 119939734: killer cell lectin-like receptor subfamily B [K06543]
* ACKR1 (119946974): atypical chemokine receptor 1 [K06574]
* 119935866: glycophorin A [K06575]
* GYPC (119929155): glycophorin C [K06576]
* 119939500: killer cell lectin-like receptor subfamily K member 1 [K06728]
* TLR2 (119935856): toll-like receptor 2 [K10159]
* TLR4 (119926752): toll-like receptor 4 [K10160]
* TLR9 (119949155): toll-like receptor 9 [K10161]
* 119921075: T cell receptor alpha chain V region [K10784]
* TGFB1 (119945909): transforming growth factor beta-1 [K13375]
* TGFB2 (119940759): transforming growth factor beta-2 [K13376]
* TGFB3 (119921984): transforming growth factor beta-3 [K13377]
* 119942812: hemoglobin subunit beta [K13823]
* THBS1 (119920810): thrombospondin 1 [K16857]

Name of this pathway: Malaria - Tachyglossus aculeatus (Australian echidna)
KEGG pathway tacu05144
Class: Human Diseases > Infectious disease: parasitic

Plasmodium protozoa are parasites that account for malaria infection. Sporozoite forms of the parasite are injected by mosquito bites under the skin and are carried to the liver where they develop into the merozoite form. Sporozoite invasion of hepatocytes is mediated by parasite surface protein like CSP. Subsequent infection into red blood cells (RBCs) by merozoites causes malaria disease via aberrant cytokine production and sequestration of parasite-infected red blood cells (pRBCs) to host endothelium. Microvasculature sequestration in the brain brings about cerebral malaria that can results in death or persisting neurological impairment. PfEMP1 has been suggested as the key adhesive molecule of pRBCs.
